Glycerol fermentation in Metarhizium acridum CQMa 102

Class: Polyol metabolism. Proteins placed by automatic annotation (unreviewed entries).

Sub-pathway: glycerone phosphate from glycerol (oxidative route)
Step 2 of 2: glycerone kinase (EC 2.7.1.29); triokinase (EC 2.7.1.28). Genes: MAC_01183 (E9DU85), MAC_05967 (E9E7W9)
  dihydroxyacetone + ATP = dihydroxyacetone phosphate + ADP + H(+) [RHEA:15773]
  D-glyceraldehyde + ATP = D-glyceraldehyde 3-phosphate + ADP + H(+) [RHEA:13941]
